Organism: Phaseolus vulgaris
Source: PlantRegMap
Method: promoter motif matches that lie in conserved elements or pass the FunTFBS conservation filter

Targets with a functional binding site (FunTFBS) (9):
Phvul.002G083100, Phvul.002G264600, Phvul.003G173100, Phvul.007G081000, Phvul.007G168100, Phvul.007G278500, Phvul.008G097500, Phvul.008G174800, Phvul.008G253300

Targets with a motif in a conserved element (145):
Phvul.001G001500, Phvul.001G022200, Phvul.001G026700, Phvul.001G031600, Phvul.001G044900, Phvul.001G096100, Phvul.001G107100, Phvul.001G140500, Phvul.001G140900, Phvul.001G143000, Phvul.001G154100, Phvul.001G157400, Phvul.001G171300, Phvul.001G172900, Phvul.001G179000, Phvul.001G252100, Phvul.001G252400, Phvul.002G015600, Phvul.002G028800, Phvul.002G043100, Phvul.002G068600, Phvul.002G074600, Phvul.002G077800, Phvul.002G085400, Phvul.002G137100,
Phvul.002G152200, Phvul.002G203600, Phvul.002G221000, Phvul.002G222100, Phvul.002G223900, Phvul.002G235400, Phvul.002G264200, Phvul.002G285300, Phvul.002G292300, Phvul.002G300300, Phvul.002G302600, Phvul.003G056000, Phvul.003G073800, Phvul.003G106500, Phvul.003G114000, Phvul.003G143400, Phvul.003G150300, Phvul.003G151800, Phvul.003G156300, Phvul.003G156700, Phvul.003G191700, Phvul.003G228700, Phvul.003G236600, Phvul.003G259400, Phvul.003G260700,
Phvul.003G264000, Phvul.003G292700, Phvul.004G045400, Phvul.004G065900, Phvul.004G119600, Phvul.004G143600, Phvul.005G004800, Phvul.005G076900, Phvul.005G082100, Phvul.005G084700, Phvul.005G129700, Phvul.005G135600, Phvul.005G151700, Phvul.005G154200, Phvul.006G001200, Phvul.006G058100, Phvul.006G058800, Phvul.006G076200, Phvul.006G095100, Phvul.006G109700, Phvul.006G121200, Phvul.006G149000, Phvul.006G156400, Phvul.006G178200, Phvul.006G182800,
Phvul.006G192900, Phvul.006G203600, Phvul.006G216100, Phvul.007G026700, Phvul.007G033100, Phvul.007G087000, Phvul.007G091900, Phvul.007G122600, Phvul.007G146000, Phvul.007G150100, Phvul.007G158200, Phvul.007G174100, Phvul.007G178700, Phvul.007G183900, Phvul.007G199000, Phvul.007G212200, Phvul.007G215600, Phvul.007G218300, Phvul.007G273400, Phvul.007G278600, Phvul.008G019000, Phvul.008G035700, Phvul.008G057400, Phvul.008G091500, Phvul.008G098100,
Phvul.008G192400, Phvul.008G197000, Phvul.008G220400, Phvul.008G226400, Phvul.008G240700, Phvul.008G246000, Phvul.008G253800, Phvul.008G256100, Phvul.008G289800, Phvul.008G291600, Phvul.009G007800, Phvul.009G013900, Phvul.009G018400, Phvul.009G021500, Phvul.009G026600, Phvul.009G070800, Phvul.009G103800, Phvul.009G120800, Phvul.009G128000, Phvul.009G152700, Phvul.009G159800, Phvul.009G216900, Phvul.009G225500, Phvul.009G251600, Phvul.009G259600,
Phvul.009G262500, Phvul.010G008500, Phvul.010G016000, Phvul.010G056400, Phvul.010G058800, Phvul.010G116500, Phvul.010G137100, Phvul.010G137700, Phvul.010G138100, Phvul.010G153000, Phvul.010G153200, Phvul.010G157600, Phvul.011G035100, Phvul.011G054800, Phvul.011G065000, Phvul.011G078100, Phvul.011G084000, Phvul.011G121000, Phvul.011G155100, Phvul.011G157800

Regulon: Phvul.007G089600 targets
